# Protein homeostasis > ubiquitin-proteasome system > 26S proteasome > 20S core particle > beta-type components > component beta type-7

Organism: Daucus carota
Source: MapMan bin assignment (PLAZA 5.0)

Genes assigned to this bin (2):
- DCAR_026910
- DCAR_019829

Identifier: 19.2.5.1.2.7
Parent bin: Protein homeostasis > ubiquitin-proteasome system > 26S proteasome > 20S core particle > beta-type components
